A KEGG organism pathway
Organism: Candidatus Purcelliella pentastirinorum (Prokaryotes > Bacteria > Enterobacteria > Purcelliella)
The steps and any description are KEGG's general ones. This genome's genes are matched to them by orthology.

## Reactions
* 1D-myo-Inositol 3-phosphate => myo-Inositol. 1D-myo-Inositol 3-phosphate + H2O <=> myo-Inositol + Orthophosphate (R01187, EC 3.1.3.25). Catalysed by myo-inositol-1(or 4)-monophosphatase: C9I82_110.
* Inositol 1-phosphate => myo-Inositol. Inositol 1-phosphate + H2O <=> myo-Inositol + Orthophosphate (R01185, EC 3.1.3.25). Catalysed by myo-inositol-1(or 4)-monophosphatase: C9I82_110.
* Glycerone phosphate => D-Glyceraldehyde 3-phosphate. D-Glyceraldehyde 3-phosphate <=> Glycerone phosphate (R01015, EC 5.3.1.1). Catalysed by triosephosphate isomerase (TIM): C9I82_185.
* myo-Inositol 4-phosphate => myo-Inositol. myo-Inositol 4-phosphate + H2O <=> myo-Inositol + Orthophosphate (R01186, EC 3.1.3.25). Catalysed by myo-inositol-1(or 4)-monophosphatase: C9I82_110.

This pathway is Inositol phosphate metabolism - Candidatus Purcelliella pentastirinorum.
KEGG pathway ppet00562
Class: Metabolism > Carbohydrate metabolism
